Organism: Oryza glaberrima
Source: PlantRegMap

Genes with the motif in their promoter (563):
accD, EPlOGLG00000000038, EPlOGLG00000000069, EPlOGLG00000000085, EPlOGLG00000000110, EPlOGLG00000000135, EPlOGLG00000000174, EPlOGLG00000000781, EPlOGLG00000000969, EPlOGLG00000001395, EPlOGLG00000001519, EPlOGLG00000001528, EPlOGLG00000001831, EPlOGLG00000001940, EPlOGLG00000001956, EPlOGLG00000002290, EPlOGLG00000002324, EPlOGLG00000002433, EPlOGLG00000002439, EPlOGLG00000002752, EPlOGLG00000002815, EPlOGLG00000002930, EPlOGLG00000003130, EPlOGLG00000003159, EPlOGLG00000003790,
EPlOGLG00000003892, EPlOGLG00000004004, EPlOGLG00000004058, EPlOGLG00000004309, EPlOGLG00000004342, EPlOGLG00000004356, EPlOGLG00000004507, EPlOGLG00000004666, EPlOGLG00000004897, EPlOGLG00000004934, EPlOGLG00000004976, EPlOGLG00000005048, EPlOGLG00000005211, EPlOGLG00000005233, EPlOGLG00000005344, EPlOGLG00000005635, EPlOGLG00000006089, EPlOGLG00000006120, EPlOGLG00000006221, EPlOGLG00000006460, EPlOGLG00000006746, EPlOGLG00000006778, EPlOGLG00000007118, EPlOGLG00000007158, EPlOGLG00000007290,
EPlOGLG00000007296, EPlOGLG00000007726, EPlOGLG00000007820, EPlOGLG00000007920, EPlOGLG00000007987, EPlOGLG00000008021, EPlOGLG00000008100, EPlOGLG00000008257, EPlOGLG00000008377, EPlOGLG00000008414, EPlOGLG00000008623, EPlOGLG00000008654, EPlOGLG00000008725, EPlOGLG00000008764, EPlOGLG00000008784, EPlOGLG00000008863, EPlOGLG00000008981, EPlOGLG00000009001, EPlOGLG00000009022, EPlOGLG00000009024, EPlOGLG00000009196, EPlOGLG00000009211, EPlOGLG00000009315, EPlOGLG00000009370, EPlOGLG00000009557,
EPlOGLG00000009606, EPlOGLG00000009700, EPlOGLG00000009733, EPlOGLG00000009883, EPlOGLG00000009994, EPlOGLG00000010047, EPlOGLG00000010063, EPlOGLG00000010192, EPlOGLG00000010207, EPlOGLG00000010459, EPlOGLG00000010534, EPlOGLG00000010576, EPlOGLG00000010738, EPlOGLG00000010918, EPlOGLG00000010924, EPlOGLG00000011173, EPlOGLG00000011345, EPlOGLG00000011510, EPlOGLG00000011519, EPlOGLG00000011730, EPlOGLG00000011756, EPlOGLG00000011778, EPlOGLG00000012147, EPlOGLG00000012292, EPlOGLG00000012357,
EPlOGLG00000012553, EPlOGLG00000013222, EPlOGLG00000013422, EPlOGLG00000013533, EPlOGLG00000013641, EPlOGLG00000013725, EPlOGLG00000013773, EPlOGLG00000013851, EPlOGLG00000013978, EPlOGLG00000014054, EPlOGLG00000014176, EPlOGLG00000014205, EPlOGLG00000014348, EPlOGLG00000014388, EPlOGLG00000014413, EPlOGLG00000014419, EPlOGLG00000014424, EPlOGLG00000014686, EPlOGLG00000014821, EPlOGLG00000015106, EPlOGLG00000015122, EPlOGLG00000015145, EPlOGLG00000015212, EPlOGLG00000015253, EPlOGLG00000015304,
EPlOGLG00000015350, EPlOGLG00000015534, EPlOGLG00000015577, EPlOGLG00000015684, EPlOGLG00000015695, EPlOGLG00000015775, EPlOGLG00000015893, EPlOGLG00000015930, EPlOGLG00000015943, EPlOGLG00000016186, EPlOGLG00000016201, EPlOGLG00000016318, EPlOGLG00000016354, EPlOGLG00000017177, EPlOGLG00000017266, EPlOGLG00000017400, EPlOGLG00000017409, EPlOGLG00000017586, EPlOGLG00000017669, EPlOGLG00000017738, EPlOGLG00000017776, EPlOGLG00000017979, EPlOGLG00000018439, EPlOGLG00000018466, EPlOGLG00000018512,
EPlOGLG00000018641, EPlOGLG00000018657, EPlOGLG00000018881, EPlOGLG00000019169, EPlOGLG00000019228, EPlOGLG00000019995, EPlOGLG00000020198, EPlOGLG00000020267, EPlOGLG00000020396, EPlOGLG00000020571, EPlOGLG00000020692, EPlOGLG00000020891, EPlOGLG00000020907, EPlOGLG00000021128, EPlOGLG00000021136, EPlOGLG00000021352, EPlOGLG00000021826, EPlOGLG00000021967, EPlOGLG00000022023, EPlOGLG00000022120, EPlOGLG00000022219, EPlOGLG00000022782, EPlOGLG00000022919, EPlOGLG00000022945, EPlOGLG00000023026,
EPlOGLG00000023027, EPlOGLG00000023030, EPlOGLG00000023031, EPlOGLG00000023097, EPlOGLG00000023489, EPlOGLG00000023552, EPlOGLG00000023742, EPlOGLG00000023807, EPlOGLG00000023876, EPlOGLG00000023964, EPlOGLG00000023965, EPlOGLG00000023976, EPlOGLG00000024030, EPlOGLG00000024036, EPlOGLG00000024183, EPlOGLG00000024450, EPlOGLG00000024722, EPlOGLG00000024999, EPlOGLG00000025012, EPlOGLG00000025284, EPlOGLG00000025494, EPlOGLG00000025632, EPlOGLG00000025832, EPlOGLG00000025899, EPlOGLG00000026212,
EPlOGLG00000026280, EPlOGLG00000026420, EPlOGLG00000026794, EPlOGLG00000026821, EPlOGLG00000026828, EPlOGLG00000026831, EPlOGLG00000026866, EPlOGLG00000027032, EPlOGLG00000027256, EPlOGLG00000027281, EPlOGLG00000027383, EPlOGLG00000027462, EPlOGLG00000027544, EPlOGLG00000027592, EPlOGLG00000027712, EPlOGLG00000027823, EPlOGLG00000027945, EPlOGLG00000027980, EPlOGLG00000028031, EPlOGLG00000028132, EPlOGLG00000028435, EPlOGLG00000028476, EPlOGLG00000028559, EPlOGLG00000028677, EPlOGLG00000028766,
EPlOGLG00000028779, EPlOGLG00000028975, EPlOGLG00000028999, EPlOGLG00000029339, EPlOGLG00000029342, EPlOGLG00000029455, EPlOGLG00000029563, EPlOGLG00000029835, EPlOGLG00000029903, EPlOGLG00000029979, EPlOGLG00000030060, EPlOGLG00000030191, EPlOGLG00000030258, EPlOGLG00000030267, EPlOGLG00000030504, EPlOGLG00000030506, EPlOGLG00000030584, EPlOGLG00000030648, EPlOGLG00000030742, EPlOGLG00000030766, EPlOGLG00000031262, EPlOGLG00000031330, EPlOGLG00000031333, EPlOGLG00000031360, EPlOGLG00000031369,
EPlOGLG00000031518, EPlOGLG00000031542, EPlOGLG00000031577, EPlOGLG00000031863, EPlOGLG00000031870, EPlOGLG00000031880, EPlOGLG00000031897, EPlOGLG00000031903, EPlOGLG00000031958, EPlOGLG00000031986, EPlOGLG00000032012, EPlOGLG00000032323, EPlOGLG00000032752, EPlOGLG00000033012, EPlOGLG00000033052, EPlOGLG00000033320, EPlOGLG00000033328, EPlOGLG00000033344, EPlOGLG00000033346, EPlOGLG00000033349, EPlOGLG00000033354, EPlOGLG00000033551, EPlOGLG00000033793, EPlOGLG00000033826, EPlOGLG00000033852,
EPlOGLG00000034199, EPlOGLG00000034209, EPlOGLG00000034780, EPlOGLG00000034818, EPlOGLG00000034996, EPlOGLG00000035124, EPlOGLG00000035143, EPlOGLG00000035148, EPlOGLG00000035252, EPlOGLG00000035281, EPlOGLG00000035319, EPlOGLG00000035368, EPlOGLG00000035370, EPlOGLG00000035619, EPlOGLG00000035626, EPlOGLG00000035642, EPlOGLG00000035798, EPlOGLG00000035810, EPlOGLG00000035824, EPlOGLG00000035919, EPlOGLG00000035976, EPlOGLG00000036037, EPlOGLG00000036288, EPlOGLG00000036621, EPlOGLG00000037155,
EPlOGLG00000037187, EPlOGLG00000037430, EPlOGLG00000037436, EPlOGLG00000037437, EPlOGLG00000037608, EPlOGLG00000037704, EPlOGLG00000037761, EPlOGLG00000037799, EPlOGLG00000038009, EPlOGLG00000038364, EPlOGLG00000038479, EPlOGLG00000038560, EPlOGLG00000038797, EPlOGLG00000039567, EPlOGLG00000039652, EPlOGLG00000039753, EPlOGLG00000039781, EPlOGLG00000039892, EPlOGLG00000039977, EPlOGLG00000039978, EPlOGLG00000039988, EPlOGLG00000040061, EPlOGLG00000040256, EPlOGLG00000040450, EPlOGLG00000040784,
EPlOGLG00000040895, EPlOGLG00000040908, EPlOGLG00000040953, EPlOGLG00000040991, EPlOGLG00000041108, EPlOGLG00000041109, EPlOGLG00000041154, EPlOGLG00000041174, EPlOGLG00000041190, ndhI, ORGLA01G0007400, ORGLA01G0014100, ORGLA01G0018600, ORGLA01G0040500, ORGLA01G0055300, ORGLA01G0068700, ORGLA01G0084600, ORGLA01G0106700, ORGLA01G0110900, ORGLA01G0121300, ORGLA01G0121600, ORGLA01G0132000, ORGLA01G0150900, ORGLA01G0196600, ORGLA01G0232500,
ORGLA01G0235600, ORGLA01G0250100, ORGLA01G0259600, ORGLA01G0294100, ORGLA01G0327800, ORGLA01G0343800, ORGLA01G0356000, ORGLA01G0359500, ORGLA01G0378900, ORGLA01G0379900, ORGLA01G0380900, ORGLA01G0385600, ORGLA01G0409900, ORGLA02G0008700, ORGLA02G0014600, ORGLA02G0021200, ORGLA02G0048600, ORGLA02G0051800, ORGLA02G0067900, ORGLA02G0072800, ORGLA02G0073200, ORGLA02G0076200, ORGLA02G0079400, ORGLA02G0091000, ORGLA02G0109400,
ORGLA02G0112500, ORGLA02G0131000, ORGLA02G0141600, ORGLA02G0157800, ORGLA02G0159300, ORGLA02G0167500, ORGLA02G0178700, ORGLA02G0200300, ORGLA02G0208700, ORGLA02G0213800, ORGLA02G0248600, ORGLA02G0256500, ORGLA02G0277000, ORGLA02G0298400, ORGLA02G0299600, ORGLA02G0314200, ORGLA02G0316500, ORGLA02G0320900, ORGLA02G0324400, ORGLA02G0329400, ORGLA02G0342800, ORGLA02G0349600, ORGLA02G0359600, ORGLA03G0002700, ORGLA03G0010400,
ORGLA03G0021900, ORGLA03G0031100, ORGLA03G0036100, ORGLA03G0060600, ORGLA03G0076000, ORGLA03G0118200, ORGLA03G0142300, ORGLA03G0154000, ORGLA03G0178900, ORGLA03G0236200, ORGLA03G0246400, ORGLA03G0261500, ORGLA03G0271700, ORGLA03G0287100, ORGLA03G0305300, ORGLA03G0309600, ORGLA03G0310000, ORGLA03G0310100, ORGLA03G0314100, ORGLA03G0333700, ORGLA03G0343700, ORGLA03G0370300, ORGLA03G0370400, ORGLA03G0374300, ORGLA03G0377700,
ORGLA03G0404000, ORGLA03G0407800, ORGLA04G0012300, ORGLA04G0049400, ORGLA04G0066100, ORGLA04G0067100, ORGLA04G0074800, ORGLA04G0077900, ORGLA04G0137700, ORGLA04G0163700, ORGLA04G0194200, ORGLA04G0195300, ORGLA04G0201200, ORGLA04G0206000, ORGLA04G0210800, ORGLA04G0218800, ORGLA04G0243300, ORGLA04G0258500, ORGLA04G0263000, ORGLA05G0025700, ORGLA05G0055400, ORGLA05G0076200, ORGLA05G0097700, ORGLA05G0104800, ORGLA05G0117400,
ORGLA05G0121100, ORGLA05G0178800, ORGLA05G0192200, ORGLA05G0197500, ORGLA05G0200300, ORGLA05G0201000, ORGLA05G0209200, ORGLA05G0241000, ORGLA06G0077100, ORGLA06G0113300, ORGLA06G0119500, ORGLA06G0125200, ORGLA06G0148300, ORGLA06G0162400, ORGLA06G0167800, ORGLA06G0168400, ORGLA06G0208100, ORGLA06G0211900, ORGLA06G0219400, ORGLA06G0234700, ORGLA06G0238000, ORGLA06G0240600, ORGLA06G0245500, ORGLA06G0256900, ORGLA06G0265700,
ORGLA06G0272300, ORGLA06G0282000, ORGLA07G0000200, ORGLA07G0006900, ORGLA07G0039100, ORGLA07G0065700, ORGLA07G0070100, ORGLA07G0093800, ORGLA07G0094700, ORGLA07G0107800, ORGLA07G0114700, ORGLA07G0117900, ORGLA07G0125500, ORGLA07G0133700, ORGLA07G0134700, ORGLA07G0164800, ORGLA07G0172400, ORGLA07G0196500, ORGLA07G0216500, ORGLA07G0235100, ORGLA07G0245400, ORGLA07G0267900, ORGLA08G0000800, ORGLA08G0033900, ORGLA08G0052200,
ORGLA08G0072500, ORGLA08G0089000, ORGLA08G0100600, ORGLA08G0165100, ORGLA08G0185200, ORGLA08G0191200, ORGLA08G0195300, ORGLA08G0221200, ORGLA08G0227500, ORGLA08G0227600, ORGLA09G0018300, ORGLA09G0036300, ORGLA09G0046500, ORGLA09G0054700, ORGLA09G0075500, ORGLA09G0075600, ORGLA09G0109600, ORGLA09G0112000, ORGLA09G0112100, ORGLA09G0126100, ORGLA09G0135500, ORGLA09G0174300, ORGLA10G0025700, ORGLA10G0028100, ORGLA10G0060100,
ORGLA10G0062200, ORGLA10G0071300, ORGLA10G0071800, ORGLA10G0080900, ORGLA10G0081800, ORGLA10G0138600, ORGLA10G0143900, ORGLA10G0148800, ORGLA10G0167200, ORGLA11G0013600, ORGLA11G0022100, ORGLA11G0036600, ORGLA11G0072500, ORGLA11G0101500, ORGLA11G0103200, ORGLA11G0105100, ORGLA11G0106600, ORGLA11G0123200, ORGLA11G0145600, ORGLA11G0145800, ORGLA11G0166000, ORGLA11G0177200, ORGLA11G0192500, ORGLA11G0210300, ORGLA12G0027900,
ORGLA12G0036500, ORGLA12G0039200, ORGLA12G0068700, ORGLA12G0071700, ORGLA12G0081900, ORGLA12G0118400, ORGLA12G0145700, ORGLA12G0147000, ORGLA12G0171100, ORGLA12G0173700, ORGLA12G0204700, ORGLA12G0207200, ORGLA12G0207400

Regulon: ORGLA09G0034900 targets
